MapMan bin: Phytohormone action > signalling peptides > NCRP (non-cysteine-rich-peptide) category > CLE-TDIF-peptide activity > TDIF-precursor polypeptide
Species: Magnolia biondii
Database: MapMan bin assignment (PLAZA 5.0)
Identifier: 11.10.1.9.1
Parent bin: Phytohormone action > signalling peptides > NCRP (non-cysteine-rich-peptide) category > CLE-TDIF-peptide activity

Genes assigned to this bin (2):
- MBI05_g06545_MAGBIO
- MBI07_g31511_MAGBIO
